Organism: Fictibacillus arsenicus. Proteins placed by automatic annotation (unreviewed entries).

Sub-pathway: adenosylcobalamin from cob(II)yrinate a,c-diamide
Step 2 of 7: corrinoid adenosyltransferase (EC 2.5.1.17). Genes: ABE41_002610 (A0A1B1Z0E2)
  2 cob(II)yrinate a,c diamide + reduced [electron-transfer flavoprotein] + 2 ATP = 2 adenosylcob(III)yrinate a,c-diamide + 2 triphosphate + oxidized [electron-transfer flavoprotein] + 3 H(+) [RHEA:11528]
  2 cob(II)alamin + reduced [electron-transfer flavoprotein] + 2 ATP = 2 adenosylcob(III)alamin + 2 triphosphate + oxidized [electron-transfer flavoprotein] + 3 H(+) [RHEA:28671]
Step 2 of 7: corrinoid adenosyltransferase (EC 2.5.1.17). Genes: ABE41_016170 (A0A1B1Z7W5)
  2 cob(II)alamin + reduced [electron-transfer flavoprotein] + 2 ATP = 2 adenosylcob(III)alamin + 2 triphosphate + oxidized [electron-transfer flavoprotein] + 3 H(+) [RHEA:28671]
  2 cob(II)yrinate a,c diamide + reduced [electron-transfer flavoprotein] + 2 ATP = 2 adenosylcob(III)yrinate a,c-diamide + 2 triphosphate + oxidized [electron-transfer flavoprotein] + 3 H(+) [RHEA:11528]
Step 5 of 7: adenosylcobinamide-phosphate guanylyltransferase (EC 2.7.7.62); adenosylcobinamide kinase (EC 2.7.1.156). Genes: ABE41_016190 (A0A1B1Z824)
  adenosylcob(III)inamide phosphate + GTP + H(+) = adenosylcob(III)inamide-GDP + diphosphate [RHEA:22712]
  adenosylcob(III)inamide + GTP = adenosylcob(III)inamide phosphate + GDP + H(+) [RHEA:15765]
  adenosylcob(III)inamide + ATP = adenosylcob(III)inamide phosphate + ADP + H(+) [RHEA:15769]
Step 7 of 7: adenosylcobinamide-GDP ribazoletransferase (EC 2.7.8.26). Genes: cobS (ABE41_016185, A0A1B1Z7Z0)
  alpha-ribazole 5'-phosphate + adenosylcob(III)inamide-GDP = adenosylcob(III)alamin 5'-phosphate + GMP + H(+) [RHEA:23560]
  alpha-ribazole + adenosylcob(III)inamide-GDP = adenosylcob(III)alamin + GMP + H(+) [RHEA:16049]

Not placed at a step:
Other members. Genes: ABE41_016175 (A0A1B1Z7U5)

Pathway: adenosylcobalamin biosynthesis (cofactor biosynthesis) in Fictibacillus arsenicus.
